Lipid metabolism > glycerolipid biosynthesis > phosphatidylglycerol > phosphatidylglycerophosphate phosphatase (PGPP)
Avicennia marina, MapMan bin assignment (PLAZA 5.0)

Identifier: 5.2.7.3
Parent bin: Lipid metabolism > glycerolipid biosynthesis > phosphatidylglycerol

Genes assigned to this bin (2):
- MSTRG.6754
- MSTRG.14295
